MapMan bin: External stimuli response > gravity > sensing and signalling > transcription factor (SHR)
Species: Ananas comosus
Database: MapMan bin assignment (PLAZA 5.0)
Identifier: 26.3.1.4
Parent bin: External stimuli response > gravity > sensing and signalling

Genes assigned to this bin (2):
- Aco013555
- Aco031813
